One subsystem of EMBL GEMs Uliginosibacterium gangwonense DSM 18521, a genome-scale metabolic model of Uliginosibacterium gangwonense DSM 18521: 11 reactions and 17 genes.
The model file names no subsystems; reactions are grouped by the subsystem or pathway that their identifiers have in BiGG, VMH, KEGG or MetaCyc, so a group may be only a fragment of its pathway.

1. Oxoglutarate dehydrogenase (dihydrolipoamide S-succinyltransferase), EC 2.3.1.61
   CoA + S Succinyldihydrolipoamide => Succinyl-CoA + Dihydrolipoamide  (cytosol)
   Genes: WP_018605931.1

2. Succinyl-CoA synthetase (ADP-forming), EC 6.2.1.5
   ATP + CoA + Succinate <=> ADP + Phosphate + Succinyl-CoA  (cytosol)
   Genes: WP_018606944.1 and WP_018606946.1

3. Fumarase, EC 4.2.1.2
   Fumarate + H2O <=> L-Malate  (cytosol)
   Genes: WP_018605024.1 or WP_018607997.1

4. Malate dehydrogenase, EC 1.1.1.37
   L-Malate + NAD+ <=> H+ + NADH + Oxaloacetate  (cytosol)
   Genes: WP_018605940.1

5. Citrate synthase, EC 2.3.3.3
   Acetyl-CoA + H2O + Oxaloacetate => Citrate + CoA + H+  (cytosol)
   Genes: WP_026258878.1

6. Aconitase, EC 4.2.1.3
   Citrate <=> Isocitrate  (cytosol)
   Genes: WP_018605944.1 or WP_018607996.1

7. Aconitase (half-reaction B, Isocitrate hydro-lyase), EC 4.2.1.3
   Cis-Aconitate + H2O <=> Isocitrate  (cytosol)
   Genes: WP_018605944.1 or WP_018607996.1

8. Isocitrate dehydrogenase (NADP), EC 1.1.1.42
   Isocitrate + NADP+ <=> 2-Oxoglutarate + CO2 + NADPH  (cytosol)
   Genes: WP_018606473.1

9. 2-Oxogluterate dehydrogenase, EC 2.3.1.61
   2-Oxoglutarate + CoA + NAD+ => CO2 + NADH + Succinyl-CoA  (cytosol)
   Genes: (WP_018605930.1 and WP_018605931.1 and WP_018605932.1) or (WP_018605931.1 and WP_018605932.1 and WP_018609308.1)

10. Aconitase (half-reaction A, Citrate hydro-lyase), EC 4.2.1.3
   Citrate <=> Cis-Aconitate + H2O  (cytosol)
   Genes: WP_018605944.1 or WP_018607996.1

11. Citrate lyase, EC 4.1.3.6
   Citrate => Acetate + Oxaloacetate  (cytosol)
   Genes: WP_018609790.1 and WP_018609791.1 and WP_018609792.1 and WP_018609793.1

Genes: WP_018605944.1, WP_018607996.1, WP_018605931.1, WP_018605930.1, WP_018605932.1, WP_018609308.1, WP_018609790.1, WP_018609791.1, WP_018609792.1, WP_018609793.1, WP_026258878.1, WP_018605024.1, WP_018607997.1, WP_018606473.1, WP_018605940.1, WP_018606944.1, WP_018606946.1

Subsystem: Citric Acid Cycle